Glyoxylate cycle in Pikeienuella piscinae

Class: Carbohydrate metabolism. Proteins placed by automatic annotation (unreviewed entries).

Sub-pathway: (S)-malate from isocitrate
Step 2 of 2: malate synthase (EC 2.3.3.9). Genes: glcB (G5B40_05285, A0A7L5BV19)
  glyoxylate + acetyl-CoA + H2O = (S)-malate + CoA + H(+) [RHEA:18181]
